D-Arginine and D-ornithine metabolism in Providencia stuartii MRSN 2154
Subsystem of AGORA2 Providencia stuartii MRSN 2154, a genome-scale metabolic model of Providencia stuartii MRSN 2154, version 2.01. It holds 3 reactions and 3 genes.
Reactions are grouped by the subsystem they have in other AGORA2 strains.

- Ornithine <=> D-ornithinium(1+) in the cytoplasm. Ornithine racemase, encoded by S70_RS02610 or S70_RS07565.
- 2,4-Diaminopentanoate + H2O + NAD+ <=> 2-Amino-4-oxopentanoate + H+ + NADH + Ammonium in the cytoplasm. D-threo-2,4-diaminopentanoate:NAD+ oxidoreductase (deaminating), encoded by VQ573_RS05225 [WP_014656589.1].
- 2,4-Diaminopentanoate + H2O + NADP+ <=> 2-Amino-4-oxopentanoate + H+ + NADPH + Ammonium in the cytoplasm. D-threo-2,4-diaminopentanoate:NADP+ oxidoreductase(phosphorylating), encoded by VQ573_RS05225 [WP_014656589.1].

Genes: S70_RS02610, S70_RS07565, VQ573_RS05225